L-tyrosine biosynthesis in Rheinheimera tangshanensis

Class: Amino-acid biosynthesis. Proteins placed by automatic annotation (unreviewed entries).

Other members. Genes: tyrA (FU839_00990, A0A5C8M4T6)
